Hexose metabolism in Neiella marina

Class: Carbohydrate metabolism. Proteins placed by automatic annotation (unreviewed entries).

Member: aldose 1-epimerase (EC 5.1.3.3). Genes: GCM10011369_00110 (A0A8J2U1F7), galM (GCM10011369_29380, A0A8J2U8E1)
  alpha-D-glucose = beta-D-glucose [RHEA:10264]
